EMBL GEMs Psychroserpens jangbogonensis PAMC 27130: Folate Metabolism
Organism: Psychroserpens jangbogonensis PAMC 27130
13 reactions and 9 genes.
The model file names no subsystems; reactions are grouped by the subsystem or pathway that their identifiers have in BiGG, VMH, KEGG or MetaCyc, so a group may be only a fragment of its pathway.

reaction | equation | compartment | EC | gene rule | PMID
Formate-tetrahydrofolate ligase | ATP + Formate + 5,6,7,8-Tetrahydrofolate => 10-Formyltetrahydrofolate + ADP + Phosphate | cytosol | 6.3.4.3 | WP_033960724.1 or WP_033960874.1 | -
Methenyltetrahydrofolate cyclohydrolase | H2O + 5,10-Methenyltetrahydrofolate <=> 10-Formyltetrahydrofolate + H+ | cytosol | 3.5.4.9 | WP_033960724.1 or WP_033960874.1 | -
Glycolaldehyde dehydrogenase | Glycolaldehyde + H2O + NAD+ => Glycolate + 2 H+ + NADH | cytosol | 1.2.1.21 | WP_033957555.1 or WP_033961913.1 | -
2-amino-4-hydroxy-6-hydroxymethyldihydropteridine diphosphokinase | ATP + 2 Amino 4 hydroxy 6 hydroxymethyl 7 8 dihydropteridine => AMP + H+ + 2 Amino 4 hydroxy 6 hydroxymethyl 7 8 dihydropteridine diphosphate | cytosol | - | - | -
Dihydropteroate synthase | 4-Aminobenzoate + 2 Amino 4 hydroxy 6 hydroxymethyl 7 8 dihydropteridine diphosphate => Dihydropteroate + Diphosphate | cytosol | 2.5.1.15 | WP_052172371.1 | -
Methylenetetrahydrofolate dehydrogenase (NADP) | 5,10-Methylenetetrahydrofolate + NADP+ <=> 5,10-Methenyltetrahydrofolate + NADPH | cytosol | 1.5.1.5 | WP_033960724.1 | -
Tetrahydrofolate aminomethyltransferase | H2O + 5,10-Methenyltetrahydrofolate => 5-Formyltetrahydrofolate + H+ | cytosol | 2.1.2.10 | WP_033961950.1 | -
Aminomethyltransferase | 5-Formyltetrahydrofolate + H+ => H2O + 5,10-Methenyltetrahydrofolate | cytosol | 2.1.2.10 | WP_033959817.1 | -
5 formethyltetrahydrofolate cyclo ligase | 5-Formyltetrahydrofolate + ATP => ADP + 5,10-Methenyltetrahydrofolate + Phosphate | cytosol | 6.3.3.2 | WP_033959817.1 | -
5,10-methylenetetrahydrofolate reductase (NADH) | 2 H+ + 5,10-Methylenetetrahydrofolate + NADH => 5-Methyltetrahydrofolate + NAD+ | cytosol | 1.5.1.20 | WP_033961149.1 | -
5,10-methylenetetrahydrofolate reductase (NADH) | H+ + 5,10-Methylenetetrahydrofolate + NADH => 5-Methyltetrahydrofolate + NAD+ | cytosol | 1.5.1.20 | WP_033961149.1 | -
Dihydrofolate reductase | 7,8-Dihydrofolate + NADP+ <=> NADPH + Folate | cytosol | - | WP_033961232.1 | -
Folate reductase | NADPH + Folate => 7,8-Dihydrofolate + NADP+ | cytosol | 1.5.1.3 | WP_033961232.1 | -

Genes: WP_033961232.1, WP_052172371.1, WP_033959817.1, WP_033960724.1, WP_033960874.1, WP_033957555.1, WP_033961913.1, WP_033961149.1, WP_033961950.1